Organism: Lotus japonicus
Source: MapMan bin assignment (MapMan store resource 543)

Genes assigned to this bin (2):
- lotjagi3g1v0207700
- lotjagi3g1v0351000

MapMan bin: Vesicle trafficking > multi-pathway trafficking regulation > target membrane fusion > SNARE membrane fusion complexes > Qb-type SNARE components > GOS-group component
Identifier: 22.5.3.1.2.3
Parent bin: Vesicle trafficking > multi-pathway trafficking regulation > target membrane fusion > SNARE membrane fusion complexes > Qb-type SNARE components
